MapMan bin: Cell wall organisation > hemicellulose > xylan > biosynthesis > galacturonosyltransferase
Species: Solanum tuberosum
Database: MapMan bin assignment (PLAZA 5.0)
Identifier: 21.2.2.1.1
Parent bin: Cell wall organisation > hemicellulose > xylan > biosynthesis

Genes assigned to this bin (10):
LOC102580317, LOC102581900, LOC102584036, LOC102594984, LOC102600456, LOC102603101, LOC102604328, PGSC0003DMG400022608, PGSC0003DMG400024782, PGSC0003DMG400031840
